A KEGG organism pathway
Organism: Apis cerana (Asiatic honeybee) (Eukaryotes > Animals > Insects > Hymenoptera)
Derived from the reference map by orthology, which does not show that the pathway is active here.

Genes:
* Ogg1 (107994351): N-glycosylase/DNA lyase [K03660; EC 3.2.2.-, 4.2.99.18]
* Nthl1 (107992767): endonuclease III-like protein 1 [K10773; EC 3.2.2.-, 4.2.99.18]
* Smug (107997625): single-strand selective monofunctional uracil DNA glycosylase [K10800; EC 3.2.2.-]
* 108004448: uncharacterized protein LOC108004448 isoform X1 [K03652; EC 3.2.2.21]
* 107999117: G/T mismatch-specific thymine DNA glycosylase-like [K20813; EC 3.2.2.29]
* Tdg (107992495): atrophin-1 [K20813; EC 3.2.2.29]
* Rrp1 (108001169): uncharacterized protein LOC108001169 isoform X1 [K10771; EC 3.1.11.2]
* PNKP (107994818): uncharacterized protein F21D5.5 isoform X1 [K08073; EC 3.1.3.32, 2.7.1.78]
* gkt (108002776): probable tyrosyl-DNA phosphodiesterase isoform X1 [K10862; EC 3.1.4.-]
* 108003296: DNA polymerase beta [K02330; EC 2.7.7.7, 4.2.99.-]
* Parp1 (108001609): poly [ADP-ribose] polymerase [K24070; EC 2.4.2.30]
* 108003054: uncharacterized protein LOC108003054 isoform X1 [K07759; EC 3.2.1.143]
* 108000489: poly(ADP-ribose) glycohydrolase isoform X1 [K07759; EC 3.2.1.143]
* 107996617: LOW QUALITY PROTEIN: ADP-ribose glycohydrolase ARH3-like [K11687; EC 3.2.1.143]
* Aptx (107994706): aprataxin [K10863; EC 3.6.1.70, 3.6.1.71, 3.6.1.72]
* XRCC1 (107993297): DNA repair protein XRCC1 [K10803]
* tam (108002869): DNA polymerase subunit gamma-1, mitochondrial [K02332; EC 2.7.7.7]
* DNApol-gamma35 (107993206): DNA polymerase subunit gamma-2, mitochondrial isoform X1 [K02333]
* DNAlig3 (107995253): DNA ligase 3 isoform X1 [K10776; EC 6.5.1.1]
* PolD1 (107994169): DNA polymerase delta catalytic subunit isoform X1 [K02327; EC 2.7.7.7]
* 107999216: DNA polymerase delta small subunit [K02328]
* 107999382: DNA polymerase delta small subunit-like [K02328]
* 108001859: DNA polymerase delta subunit 3 [K03504]
* DNApol-epsilon255 (107993121): DNA polymerase epsilon catalytic subunit A [K02324; EC 2.7.7.7]
* DNApol-epsilon58 (108001302): DNA polymerase epsilon subunit 2 [K02325; EC 2.7.7.7]
* Chrac-14 (107998573): DNA polymerase epsilon subunit 3 [K02326; EC 2.7.7.7]
* PolE4 (107997891): DNA polymerase epsilon subunit C [K03506; EC 2.7.7.7]
* PCNA (108003771): proliferating cell nuclear antigen [K04802]
* Gnf1 (108003313): replication factor C subunit 1 [K10754]
* RfC4 (107995396): replication factor C subunit 2 [K10755]
* 107995997: replication factor C subunit 4 [K10755]
* RfC3 (107995916): replication factor C subunit 5 isoform X2 [K10756]
* RfC38 (108000960): replication factor C subunit 3 [K10756]
* Fen1 (107995358): flap endonuclease 1 [K04799; EC 3.1.-.-]
* DNAlig1 (107997301): DNA ligase 1 isoform X2 [K10747; EC 6.5.1.1, 6.5.1.6, 6.5.1.7]

This pathway is Base excision repair - Apis cerana (Asiatic honeybee).
KEGG pathway acer03410
Class: Genetic Information Processing > Replication and repair

Base excision repair (BER) is the predominant DNA damage repair pathway for the processing of small base lesions, derived from oxidation and alkylation damages. BER is normally defined as DNA repair initiated by lesion-specific DNA glycosylases and completed by either of the two sub-pathways: short-patch BER where only one nucleotide is replaced and long-patch BER where 2-13 nucleotides are replaced. Each sub-pathway of BER relies on the formation of protein complexes that assemble at the site of the DNA lesion and facilitate repair in a coordinated fashion. This process of complex formation appears to provide an increase in specificity and efficiency to the BER pathway, thereby facilitating the maintenance of genome integrity by preventing the accumulation of highly toxic repair intermediates.
